# Glycine, serine and threonine metabolism - Pseudomonas multiresinivorans
KEGG pathway pmui00260
Organism: Pseudomonas multiresinivorans (Prokaryotes > Bacteria > other Gammaproteobacteria > Pseudomonas)
The steps and any description are KEGG's general ones. This genome's genes are matched to them by orthology.
Class: Metabolism > Amino acid metabolism

Serine is derived from 3-phospho-D-glycerate, an intermediate of glycolysis, and glycine is derived from serine. Threonine is an essential amino acid, which animals cannot synthesize. In bacteria and plants, threonine is derived from aspartate.

Betaine degradation, bacteria, betaine => pyruvate (module M00975, complete in this genome):
Step 1: Betaine => N,N-Dimethylglycine. Betaine + NADH + H+ + Oxygen <=> N,N-Dimethylglycine + NAD+ + Formaldehyde + H2O (R13016, EC 1.14.13.251). Catalysed by glycine betaine monooxygenase A: gbcA (G4G71_03580); glycine betaine monooxygenase B: gbcB (G4G71_03575).
Step 2: N,N-Dimethylglycine => Sarcosine. N,N-Dimethylglycine + 2 Oxidized ferredoxin + H2O <=> Sarcosine + Formaldehyde + 2 Reduced ferredoxin + 2 H+ (R13028, EC 1.5.7.3). Catalysed by N,N-dimethylglycine/sarcosine dehydrogenase: dgcA (G4G71_03595); N,N-dimethylglycine/sarcosine dehydrogenase ferredoxin subunit: dgcB (G4G71_03600); N,N-dimethylglycine/sarcosine catabolism electron transfer flavoprotein subunit alpha: G4G71_03605; N,N-dimethylglycine/sarcosine catabolism electron transfer flavoprotein subunit beta: G4G71_03610.
Step 3: Sarcosine => Glycine. Sarcosine + H2O + Oxygen <=> Glycine + Formaldehyde + Hydrogen peroxide (R00610, EC 1.5.3.1). Catalysed by sarcosine oxidase, subunit alpha: G4G71_03525; sarcosine oxidase, subunit beta: G4G71_03535; sarcosine oxidase, subunit delta: G4G71_03530; sarcosine oxidase, subunit gamma: soxG (G4G71_03520). Alternatively: Sarcosine + Tetrahydrofolate + Oxygen <=> Glycine + 5,10-Methylenetetrahydrofolate + Hydrogen peroxide (R12967, EC 1.5.3.24). Catalysed by sarcosine oxidase, subunit alpha: G4G71_03525; sarcosine oxidase, subunit beta: G4G71_03535; sarcosine oxidase, subunit delta: G4G71_03530; sarcosine oxidase, subunit gamma: soxG. Alternatively: Sarcosine + 2 Oxidized ferredoxin + H2O <=> Glycine + Formaldehyde + 2 Reduced ferredoxin + 2 H+ (R13029, EC 1.5.7.3). Catalysed by N,N-dimethylglycine/sarcosine dehydrogenase: dgcA; N,N-dimethylglycine/sarcosine dehydrogenase ferredoxin subunit: dgcB; N,N-dimethylglycine/sarcosine catabolism electron transfer flavoprotein subunit alpha: G4G71_03605; N,N-dimethylglycine/sarcosine catabolism electron transfer flavoprotein subunit beta: G4G71_03610.
Step 4: Glycine <=> L-Serine. 5,10-Methylenetetrahydrofolate + Glycine + H2O <=> Tetrahydrofolate + L-Serine (R00945, EC 2.1.2.1). Catalysed by glycine hydroxymethyltransferase: G4G71_03540, G4G71_27945.
Step 5: L-Serine => Pyruvate. L-Serine <=> Pyruvate + Ammonia (R00220, EC 4.3.1.17, 4.3.1.19). Catalysed by L-serine dehydratase: G4G71_03110, G4G71_25755; threonine dehydratase: eutB (G4G71_02715), ilvA (G4G71_04595).

Threonine biosynthesis, aspartate => homoserine => threonine (module M00018, complete in this genome):
Step 1: L-Aspartate => 4-Phospho-L-aspartate. ATP + L-Aspartate <=> ADP + 4-Phospho-L-aspartate (R00480, EC 2.7.2.4). Catalysed by aspartate kinase: G4G71_21505.
Step 2: 4-Phospho-L-aspartate => L-Aspartate 4-semialdehyde. L-Aspartate 4-semialdehyde + Orthophosphate + NADP+ <=> 4-Phospho-L-aspartate + NADPH + H+ (R02291, EC 1.2.1.11). Catalysed by aspartate-semialdehyde dehydrogenase: asd (G4G71_20740).
Step 3: L-Aspartate 4-semialdehyde <=> L-Homoserine. L-Homoserine + NAD+ <=> L-Aspartate 4-semialdehyde + NADH + H+ (R01773, EC 1.1.1.3). Catalysed by homoserine dehydrogenase: G4G71_09685. Alternatively: L-Homoserine + NADP+ <=> L-Aspartate 4-semialdehyde + NADPH + H+ (R01775, EC 1.1.1.3). Catalysed by homoserine dehydrogenase: G4G71_09685.
Step 4: L-Homoserine => O-Phospho-L-homoserine. ATP + L-Homoserine <=> ADP + O-Phospho-L-homoserine (R01771, EC 2.7.1.39). Catalysed by phosphoserine / homoserine phosphotransferase: thrH (G4G71_22660); homoserine kinase type II: G4G71_01815.
Step 5: O-Phospho-L-homoserine => L-Threonine. O-Phospho-L-homoserine + H2O <=> L-Threonine + Orthophosphate (R01466, EC 4.2.3.1). Catalysed by threonine synthase: G4G71_09690.

Ectoine degradation, ectoine => aspartate (module M00919, complete in this genome):
Step 1: Ectoine => N(alpha)-Acetyl-L-2,4-diaminobutyrate. Ectoine + H2O <=> N(alpha)-Acetyl-L-2,4-diaminobutyrate (R09800, EC 3.5.4.44). Catalysed by ectoine hydrolase: doeA (G4G71_02705).
Step 2: N(alpha)-Acetyl-L-2,4-diaminobutyrate => L-2,4-Diaminobutanoate. N(alpha)-Acetyl-L-2,4-diaminobutyrate + H2O <=> L-2,4-Diaminobutanoate + Acetate (R09801, EC 3.5.1.125). Catalysed by N2-acetyl-L-2,4-diaminobutanoate deacetylase: doeB (G4G71_02700).
Step 3: L-2,4-Diaminobutanoate => L-Aspartate 4-semialdehyde. L-Glutamate + L-Aspartate 4-semialdehyde <=> 2-Oxoglutarate + L-2,4-Diaminobutanoate (R06977, EC 2.6.1.76). Catalysed by L-2,4-diaminobutyrate transaminase: G4G71_02680.
Step 4: L-Aspartate 4-semialdehyde => L-Aspartate. L-Aspartate 4-semialdehyde + NAD+ + H2O <=> L-Aspartate + NADH + H+ (R09805, EC 1.2.1.-). Catalysed by aspartate-semialdehyde dehydrogenase: G4G71_02685.

Serine biosynthesis, glycerate-3P => serine (module M00020, complete in this genome):
Step 1: 3-Phospho-D-glycerate <=> 3-Phosphonooxypyruvate. 3-Phospho-D-glycerate + NAD+ <=> 3-Phosphonooxypyruvate + NADH + H+ (R01513, EC 1.1.1.95). Catalysed by D-3-phosphoglycerate dehydrogenase / 2-oxoglutarate reductase: serA (G4G71_04515).
Step 2: 3-Phosphonooxypyruvate <=> O-Phospho-L-serine. O-Phospho-L-serine + 2-Oxoglutarate <=> 3-Phosphonooxypyruvate + L-Glutamate (R04173, EC 2.6.1.52). Catalysed by phosphoserine aminotransferase: serC (G4G71_21690).
Step 3: O-Phospho-L-serine => L-Serine. O-Phospho-L-serine + H2O <=> L-Serine + Orthophosphate (R00582, EC 3.1.3.3). Catalysed by phosphoserine phosphatase: serB (G4G71_05865); phosphoserine / homoserine phosphotransferase: thrH.

Betaine biosynthesis, choline => betaine (module M00555, complete in this genome):
Step 1: Choline => Betaine aldehyde. Choline + Acceptor <=> Betaine aldehyde + Reduced acceptor (R01025, EC 1.1.99.1). Catalysed by choline dehydrogenase: betA (G4G71_03725), G4G71_17980.
Step 2: Betaine aldehyde => Betaine. Betaine aldehyde + NAD+ + H2O <=> Betaine + NADH + 2 H+ (R02565, EC 1.2.1.8). Catalysed by betaine-aldehyde dehydrogenase: betB (G4G71_03720), G4G71_08330, G4G71_17405, G4G71_28490. Alternatively: Betaine aldehyde + NADP+ + H2O <=> Betaine + NADPH + 2 H+ (R02566, EC 1.2.1.8). Catalysed by betaine-aldehyde dehydrogenase: betB, G4G71_08330, G4G71_17405, G4G71_28490.

Glycine cleavage system (module M00621, complete in this genome):
Step 1: Glycine + Lipoylprotein <=> [Protein]-S8-aminomethyldihydrolipoyllysine + CO2 (R03425, EC 1.4.4.2). Catalysed by glycine cleavage system P protein (glycine dehydrogenase): G4G71_00955.
Step 2: [Protein]-S8-aminomethyldihydrolipoyllysine + Tetrahydrofolate <=> Dihydrolipoylprotein + 5,10-Methylenetetrahydrofolate + Ammonia (R04125, EC 2.1.2.10). Catalysed by glycine cleavage system T protein (aminomethyltransferase): gcvT (G4G71_00965).
Step 3: Dihydrolipoylprotein => Lipoylprotein. Dihydrolipoylprotein + NAD+ <=> Lipoylprotein + NADH + H+ (R03815, EC 1.8.1.4). Catalysed by dihydrolipoyl dehydrogenase: lpdA (G4G71_11525), lpdA (G4G71_12240), lpdA (G4G71_15925).
Step 4: From the substrate of step 2: Glycine + Tetrahydrofolate => Ammonia + 5,10-Methylenetetrahydrofolate. Glycine + Tetrahydrofolate + NAD+ <=> 5,10-Methylenetetrahydrofolate + Ammonia + CO2 + NADH + H+ (R01221, EC 1.4.1.27). Catalysed by glycine cleavage system P protein (glycine dehydrogenase): G4G71_00955; dihydrolipoyl dehydrogenase: lpdA; glycine cleavage system T protein (aminomethyltransferase): gcvT; glycine cleavage system H protein: gcvH (G4G71_00960), G4G71_06705.

Cysteine biosynthesis, homocysteine + serine => cysteine (module M00338, complete in this genome):
Step 1: L-Serine + L-Homocysteine => L-Cystathionine. L-Serine + L-Homocysteine <=> L-Cystathionine + H2O (R01290, EC 4.2.1.22). Catalysed by cystathionine beta-synthase: G4G71_00615.
Step 2: L-Cystathionine <=> L-Cysteine. L-Cystathionine + H2O <=> L-Cysteine + Ammonia + 2-Oxobutanoate (R01001, EC 4.4.1.1). Catalysed by cystathionine gamma-lyase: G4G71_00610.

Further reactions:
5-Hydroxyectoine <=> (2S,3S)-2-Acetamido-3-hydroxy-4-aminobutyrate. 5-Hydroxyectoine + H2O <=> (2S,3S)-2-Acetamido-3-hydroxy-4-aminobutyrate (R13638, EC 3.5.4.44). Catalysed by ectoine hydrolase: doeA.
(2S,3S)-2-Acetamido-3-hydroxy-4-aminobutyrate => 4-Amino-L-allothreonine. (2S,3S)-2-Acetamido-3-hydroxy-4-aminobutyrate + H2O <=> 4-Amino-L-allothreonine + Acetate (R13639, EC 3.5.1.125). Catalysed by N2-acetyl-L-2,4-diaminobutanoate deacetylase: doeB.
L-Threonine <=> Glycine. L-Threonine <=> Glycine + Acetaldehyde (R00751, EC 4.1.2.48). Catalysed by threonine aldolase: G4G71_03560, ltaE (G4G71_21515).
Aminoacetone => Methylglyoxal. Aminoacetone + H2O + Oxygen <=> Methylglyoxal + Ammonia + Hydrogen peroxide (R02529, EC 1.4.3.4). Catalysed by monoamine oxidase: G4G71_00510, G4G71_07715.
Glycine <=> L-Allothreonine. L-Allothreonine <=> Glycine + Acetaldehyde (R06171, EC 4.1.2.48). Catalysed by threonine aldolase: G4G71_03560, ltaE.
L-Threonine => 2-Oxobutanoate. L-Threonine <=> 2-Oxobutanoate + Ammonia (R00996, EC 4.3.1.19). Catalysed by threonine dehydratase: eutB, ilvA.
L-Serine <=> D-Serine (R00589, EC 5.1.1.10). Catalysed by amino-acid racemase: G4G71_25330.
L-Serine => L-Cysteine. L-Serine + Hydrogen sulfide <=> L-Cysteine + H2O (R00891, EC 4.2.1.22). Catalysed by cystathionine beta-synthase: G4G71_00615.
L-Serine => Phosphatidylserine. CDP-diacylglycerol + L-Serine <=> CMP + Phosphatidylserine (R01800, EC 2.7.8.8). Catalysed by CDP-diacylglycerol---serine O-phosphatidyltransferase: pssA (G4G71_07590).
L-Serine => L-Tryptophan. L-Serine + Indoleglycerol phosphate <=> L-Tryptophan + D-Glyceraldehyde 3-phosphate + H2O (R02722, EC 4.2.1.20). Catalysed by tryptophan synthase alpha chain: G4G71_02555; tryptophan synthase beta chain: trpB (G4G71_02550).
D-Glycerate <=> Hydroxypyruvate. D-Glycerate + NAD+ <=> Hydroxypyruvate + NADH + H+ (R01388, EC 1.1.1.29, 1.1.1.81). Catalysed by glycerate dehydrogenase: G4G71_08435; glyoxylate/hydroxypyruvate/2-ketogluconate reductase: G4G71_08860; glyoxylate/hydroxypyruvate reductase: G4G71_13635.
D-Glycerate <=> Hydroxypyruvate. D-Glycerate + NADP+ <=> Hydroxypyruvate + NADPH + H+ (R01392, EC 1.1.1.79, 1.1.1.81). Catalysed by glyoxylate/hydroxypyruvate/2-ketogluconate reductase: G4G71_08860; glyoxylate/hydroxypyruvate reductase: G4G71_13635.
D-Glycerate => 2-Phospho-D-glycerate. D-Glycerate + ATP <=> 2-Phospho-D-glycerate + ADP (R08572, EC 2.7.1.165). Catalysed by glycerate 2-kinase: G4G71_25385; glycerate 2-kinase: G4G71_23355.
2-Phospho-D-glycerate <=> 3-Phospho-D-glycerate (R01518, EC 5.4.2.12). Catalysed by 2,3-bisphosphoglycerate-independent phosphoglycerate mutase: G4G71_05060.

Modules complete in this genome:
Serine biosynthesis, glycerate-3P => serine (M00020)
Cysteine biosynthesis, homocysteine + serine => cysteine (M00338)
Threonine biosynthesis, aspartate => homoserine => threonine (M00018)
Betaine biosynthesis, choline => betaine (M00555)
Glycine cleavage system (M00621)
Betaine degradation, bacteria, betaine => pyruvate (M00975)
Ectoine degradation, ectoine => aspartate (M00919)
